Protoporphyrin-IX biosynthesis in Sulfuricella denitrificans skB26

Class: Porphyrin-containing compound metabolism. Proteins placed by automatic annotation (unreviewed entries).

Sub-pathway: 5-aminolevulinate from L-glutamyl-tRNA(Glu)
Step 1 of 2: glutamyl-tRNA reductase (EC 1.2.1.70). Genes: hemA (SCD_n00468, S6B0V5)
  (S)-4-amino-5-oxopentanoate + tRNA(Glu) + NADP(+) = L-glutamyl-tRNA(Glu) + NADPH + H(+) [RHEA:12344]
Step 2 of 2: glutamate-1-semialdehyde 2,1-aminomutase (EC 5.4.3.8). Genes: hemL (SCD_n02929, S6ADU5)
  (S)-4-amino-5-oxopentanoate = 5-aminolevulinate [RHEA:14265]

Sub-pathway: coproporphyrinogen-III from 5-aminolevulinate
Step 1 of 4: porphobilinogen synthase (EC 4.2.1.24). Genes: hemB (SCD_n02937, S6AK55)
  2 5-aminolevulinate = porphobilinogen + 2 H2O + H(+) [RHEA:24064]
Step 2 of 4: hydroxymethylbilane synthase (EC 2.5.1.61). Genes: hemC (SCD_n02798, S6B858)
  4 porphobilinogen + H2O = hydroxymethylbilane + 4 NH4(+) [RHEA:13185]
Step 3 of 4: uroporphyrinogen-III synthase (EC 4.2.1.75). Genes: SCD_n02797 (S6AJQ0)
  hydroxymethylbilane = uroporphyrinogen III + H2O [RHEA:18965]
Step 4 of 4: uroporphyrinogen decarboxylase (EC 4.1.1.37). Genes: hemE (SCD_n03009, S6ADY3), hemE (SCD_n03054, S6AE08)
  uroporphyrinogen III + 4 H(+) = coproporphyrinogen III + 4 CO2 [RHEA:19865]

Sub-pathway: protoporphyrinogen-IX from coproporphyrinogen-III (AdoMet route)
Step 1 of 1: coproporphyrinogen dehydrogenase (EC 1.3.98.3). Genes: SCD_n01964 (S6AAF6)
  coproporphyrinogen III + 2 S-adenosyl-L-methionine = protoporphyrinogen IX + 2 5'-deoxyadenosine + 2 L-methionine + 2 CO2 [RHEA:15425]

Sub-pathway: protoporphyrinogen-IX from coproporphyrinogen-III (O2 route)
Step 1 of 1: coproporphyrinogen oxidase (EC 1.3.3.3). Genes: hemF (SCD_n00035, S6AHC7)
  coproporphyrinogen III + O2 + 2 H(+) = protoporphyrinogen IX + 2 CO2 + 2 H2O [RHEA:18257]

Sub-pathway: protoporphyrin-IX from protoporphyrinogen-IX
Step 1 of 1. Genes: SCD_n00076 (S6A9D6)
  protoporphyrinogen IX + 3 A = protoporphyrin IX + 3 AH2 [RHEA:62000]
